Organism: Selaginella moellendorffii
Source: MapMan bin assignment (PLAZA 5.0)

Genes assigned to this bin (1):
- SMO223G0008

MapMan bin: Protein translocation > chloroplast > thylakoid membrane Tat translocation system > component HCF106
Identifier: 23.1.6.3
Parent bin: Protein translocation > chloroplast > thylakoid membrane Tat translocation system
